FMN biosynthesis in Oceanivirga miroungae

Class: Cofactor biosynthesis. Proteins placed by automatic annotation (unreviewed entries).

Sub-pathway: FMN from riboflavin (ATP route)
Step 1 of 1: riboflavin kinase (EC 2.7.1.26); FAD synthase (EC 2.7.7.2). Genes: OMES3154_00754 (A0A6I8MB28)
  riboflavin + ATP = FMN + ADP + H(+) [RHEA:14357]
  FMN + ATP + H(+) = FAD + diphosphate [RHEA:17237]
